A KEGG organism pathway
Organism: Dermacentor silvarum (Eukaryotes > Animals > other Arthropods > Chelicerates)
Genes are placed on KEGG's reference pathway by orthology. The organism may not use every step.

Reaction sequence 1 (genes listed for only part of it):
(1) 4-Hydroxybenzoate + all-trans-Polyprenyl diphosphate => 4-Hydroxy-3-polyprenylbenzoate. all-trans-Polyprenyl diphosphate + 4-Hydroxybenzoate <=> 4-Hydroxy-3-polyprenylbenzoate + Diphosphate (R05000, EC 2.5.1.39). Catalysed by 4-hydroxybenzoate polyprenyltransferase: Coq2 (119449938).
(2) 4-Hydroxy-3-polyprenylbenzoate => 3,4-Dihydroxy-5-polyprenylbenzoate. 4-Hydroxy-3-polyprenylbenzoate + 2 Reduced [2Fe-2S] ferredoxin + Oxygen + 2 H+ <=> 3,4-Dihydroxy-5-polyprenylbenzoate + 2 Oxidized [2Fe-2S] ferredoxin + H2O (R08770, EC 1.14.15.45). Catalysed by 4-hydroxy-3-polyprenylbenzoate 5-hydroxylase / 2-methoxy-6-polyprenylphenol 4-hydroxylase: Coq6 (119458323).
(3) 3,4-Dihydroxy-5-polyprenylbenzoate => 3-Methoxy-4-hydroxy-5-polyprenylbenzoate. 3,4-Dihydroxy-5-polyprenylbenzoate + S-Adenosyl-L-methionine <=> 3-Methoxy-4-hydroxy-5-polyprenylbenzoate + S-Adenosyl-L-homocysteine (R08771, EC 2.1.1.114). Catalysed by polyprenyldihydroxybenzoate methyltransferase / 3-demethylubiquinol 3-O-methyltransferase: 119460964.
(4) 3-Methoxy-4-hydroxy-5-polyprenylbenzoate => 2-Polyprenyl-6-methoxyphenol. 3-Methoxy-4-hydroxy-5-polyprenylbenzoate <=> 2-Polyprenyl-6-methoxyphenol + CO2 (R08772, EC 4.1.1.130). Catalysed by 4-hydroxy-3-methoxy-5-polyprenylbenzoate decarboxylase: Coq4 (119436726).
(5) 2-Polyprenyl-6-methoxyphenol => 2-Methoxy-6-all-trans-polyprenyl-1,4-benzoquinol. 2-Polyprenyl-6-methoxyphenol + 2 Reduced [2Fe-2S] ferredoxin + Oxygen + 2 H+ <=> 2-Methoxy-6-all-trans-polyprenyl-1,4-benzoquinol + 2 Oxidized [2Fe-2S] ferredoxin + H2O (R13426, EC 1.14.15.46). Catalysed by 4-hydroxy-3-polyprenylbenzoate 5-hydroxylase / 2-methoxy-6-polyprenylphenol 4-hydroxylase: Coq6.
(6) 2-Methoxy-6-all-trans-polyprenyl-1,4-benzoquinol => 5-Methoxy-2-methyl-3-(all-trans-polyprenyl)benzene-1,4-diol. S-Adenosyl-L-methionine + 2-Methoxy-6-all-trans-polyprenyl-1,4-benzoquinol <=> S-Adenosyl-L-homocysteine + 5-Methoxy-2-methyl-3-(all-trans-polyprenyl)benzene-1,4-diol (R09737, EC 2.1.1.201). Catalysed by 2-methoxy-6-polyprenyl-1,4-benzoquinol methylase: Coq5 (119445810).
(7) 5-Methoxy-2-methyl-3-(all-trans-polyprenyl)benzene-1,4-diol <=> 2-Polyprenyl-3-methyl-6-methoxy-1,4-benzoquinone. Reaction R13456. No gene is listed for this step.
(8) 2-Polyprenyl-3-methyl-6-methoxy-1,4-benzoquinone => 2-Polyprenyl-3-methyl-5-hydroxy-6-methoxy-1,4-benzoquinone. 2-Polyprenyl-3-methyl-6-methoxy-1,4-benzoquinone + NADH + Oxygen <=> 2-Polyprenyl-3-methyl-5-hydroxy-6-methoxy-1,4-benzoquinone + NAD+ + H2O (R13408, EC 1.14.13.253). Catalysed by 3-demethoxyubiquinone 3-hydroxylase (NADH): 119431000, 119434992.
(9) 2-Polyprenyl-3-methyl-5-hydroxy-6-methoxy-1,4-benzoquinone <=> Ubiquinone. 2-Polyprenyl-3-methyl-5-hydroxy-6-methoxy-1,4-benzoquinone + S-Adenosyl-L-methionine <=> Ubiquinone + S-Adenosyl-L-homocysteine (R08781, EC 2.1.1.64). Catalysed by polyprenyldihydroxybenzoate methyltransferase / 3-demethylubiquinol 3-O-methyltransferase: 119460964.

Further reactions:
* Phylloquinol => Vitamin K1 epoxide. Gla protein + Vitamin K1 epoxide + H2O <=> Gla protein precursor + Phylloquinol + CO2 + Oxygen (R05144, EC 4.1.1.90). Catalysed by vitamin K-dependent gamma-carboxylase: 119438165.
* Vitamin K1 epoxide => Phylloquinone. Phylloquinone + Oxidized dithiothreitol + H2O <=> Vitamin K1 epoxide + Dithiothreitol (R03511, EC 1.17.4.4). Catalysed by vitamin-K-epoxide reductase (warfarin-sensitive): Vkor (119446301).
* Menaquinol => 2,3-Epoxymenaquinone. 2,3-Epoxymenaquinone + Gla protein + H2O <=> Menaquinol + Gla protein precursor + CO2 + Oxygen (R09991, EC 4.1.1.90). Catalysed by vitamin K-dependent gamma-carboxylase: 119438165.
* 2,3-Epoxymenaquinone => Menaquinone. 2,3-Epoxymenaquinone + Dithiothreitol <=> Menaquinone + Oxidized dithiothreitol + H2O (R09992, EC 1.17.4.4). Catalysed by vitamin-K-epoxide reductase (warfarin-sensitive): Vkor.
* L-Tyrosine => 3-(4-Hydroxyphenyl)pyruvate. L-Tyrosine + 2-Oxoglutarate <=> 3-(4-Hydroxyphenyl)pyruvate + L-Glutamate (R00734, EC 2.6.1.5). Catalysed by tyrosine aminotransferase: 119431381, 119465871.
* 3-(4-Hydroxyphenyl)pyruvate => Homogentisate. 3-(4-Hydroxyphenyl)pyruvate + Oxygen <=> Homogentisate + CO2 (R02521, EC 1.13.11.27). Catalysed by 4-hydroxyphenylpyruvate dioxygenase: 119452909.
* 4-Coumarate => p-Coumaroyl-CoA. ATP + 4-Coumarate + CoA <=> AMP + Diphosphate + p-Coumaroyl-CoA (R01616, EC 6.2.1.12). Catalysed by 4-coumarate--CoA ligase: 119430984, 119435396, 119435952, 119436273, 119442528, 119442529, 119449042, 119449051, 119449056, 119449057, 119449064, 119449070, 119450772, 119450778, 119450779, 119450780, 119450781, 119450782, 119450890, 119454092, 119456337, 119456786, 119458356, 119459158, 119461744, 119461747, 119461749, 119464797, 119466040, 119466640.
* 2-Hexaprenyl-3-methyl-5-hydroxy-6-methoxy-1,4-benzoquinone => Ubiquinone. 2-Hexaprenyl-3-methyl-5-hydroxy-6-methoxy-1,4-benzoquinone + S-Adenosyl-L-methionine <=> Ubiquinone-6 + S-Adenosyl-L-homocysteine (R02175, EC 2.1.1.64). Catalysed by polyprenyldihydroxybenzoate methyltransferase / 3-demethylubiquinol 3-O-methyltransferase: 119460964.
* S-Adenosyl-L-methionine + 3-Demethylubiquinone-9 <=> S-Adenosyl-L-homocysteine + Ubiquinone-9 (R07235, EC 2.1.1.64). Catalysed by polyprenyldihydroxybenzoate methyltransferase / 3-demethylubiquinol 3-O-methyltransferase: 119460964.
* 2-Polyprenyl-6-methoxyphenol + Oxygen <=> 2-Polyprenyl-6-methoxy-1,4-benzoquinone + H2O (R08773, EC 1.14.13.-). Catalysed by 4-hydroxy-3-polyprenylbenzoate 5-hydroxylase / 2-methoxy-6-polyprenylphenol 4-hydroxylase: Coq6.
* 2-Polyprenyl-6-methoxy-1,4-benzoquinone + S-Adenosyl-L-methionine <=> 2-Polyprenyl-3-methyl-6-methoxy-1,4-benzoquinone + S-Adenosyl-L-homocysteine (R08774). Catalysed by 2-methoxy-6-polyprenyl-1,4-benzoquinol methylase: Coq5.

This pathway is Ubiquinone and other terpenoid-quinone biosynthesis - Dermacentor silvarum.
KEGG pathway dsv00130
Class: Metabolism > Metabolism of cofactors and vitamins

Modules complete in this genome:
* Ubiquinone biosynthesis, eukaryotes, 4-hydroxybenzoate + polyprenyl-PP => ubiquinone (M00128)
